L-methionine biosynthesis via salvage pathway in Aspergillus saccharolyticus JOP 1030-1

Class: Amino-acid biosynthesis. Proteins placed by automatic annotation (unreviewed entries).

Sub-pathway: S-methyl-5-thio-alpha-D-ribose 1-phosphate from S-methyl-5'-thioadenosine (phosphorylase route)
Step 1 of 1: S-methyl-5'-thioadenosine phosphorylase (EC 2.4.2.28). Genes: BP01DRAFT_416882 (A0A318ZK47)
  S-methyl-5'-thioadenosine + phosphate = 5-(methylsulfanyl)-alpha-D-ribose 1-phosphate + adenine [RHEA:11852]

Sub-pathway: L-methionine from S-methyl-5-thio-alpha-D-ribose 1-phosphate
Step 1 of 6: S-methyl-5-thioribose-1-phosphate isomerase (EC 5.3.1.23). Genes: MRI1 (BP01DRAFT_190642, A0A318ZL14)
  5-(methylsulfanyl)-alpha-D-ribose 1-phosphate = 5-(methylsulfanyl)-D-ribulose 1-phosphate [RHEA:19989]
Step 2 of 6: methylthioribulose 1-phosphate dehydratase (EC 4.2.1.109). Genes: MDE1 (BP01DRAFT_359686, A0A318Z4T8)
  5-(methylsulfanyl)-D-ribulose 1-phosphate = 5-methylsulfanyl-2,3-dioxopentyl phosphate + H2O [RHEA:15549]
Step 5 of 6: acireductone dioxygenase (Ni(2+)-requiring) (EC 1.13.11.53); acireductone dioxygenase (Fe(2+)-requiring) (EC 1.13.11.54). Genes: ADI1 (BP01DRAFT_354066, A0A318ZML6)
  1,2-dihydroxy-5-(methylsulfanyl)pent-1-en-3-one + O2 = 3-(methylsulfanyl)propanoate + CO + formate + 2 H(+) [RHEA:14161]
  1,2-dihydroxy-5-(methylsulfanyl)pent-1-en-3-one + O2 = 4-methylsulfanyl-2-oxobutanoate + formate + 2 H(+) [RHEA:24504]
